Organism: Ceratophyllum demersum
Source: MapMan bin assignment (PLAZA 5.0)

Genes assigned to this bin (7):
CDE08G0506, CDE09G0682, CDE02G3062, CDE09G1232, CDE11G0011, CDE05G3579, CDE02G0826

MapMan bin: Lipid metabolism > phytosterol biosynthesis > phytosterol glycosylation > UDP-glucose:sterol glucosyltransferase
Identifier: 5.5.3.1
Parent bin: Lipid metabolism > phytosterol biosynthesis > phytosterol glycosylation
